Organism: Gemmobacter aquatilis. Proteins placed by automatic annotation (unreviewed entries).

Sub-pathway: L-glutamate 5-semialdehyde from L-glutamate
Step 1 of 2: glutamate 5-kinase (EC 2.7.2.11). Genes: proB (SAMN04488103_105271, A0A1H8H6W4)
  L-glutamate + ATP = L-glutamyl 5-phosphate + ADP [RHEA:14877]
Step 2 of 2: glutamate-5-semialdehyde dehydrogenase (EC 1.2.1.41). Genes: proA (SAMN04488103_105270, A0A1H8H7E5)
  L-glutamate 5-semialdehyde + phosphate + NADP(+) = L-glutamyl 5-phosphate + NADPH + H(+) [RHEA:19541]

Sub-pathway: L-proline from L-glutamate 5-semialdehyde
Step 1 of 1: pyrroline-5-carboxylate reductase (EC 1.5.1.2). Genes: proC (SAMN04488103_1127, A0A1H8LXT4)
  L-proline + NADP(+) = (S)-1-pyrroline-5-carboxylate + NADPH + 2 H(+) [RHEA:14109]
  L-proline + NAD(+) = (S)-1-pyrroline-5-carboxylate + NADH + 2 H(+) [RHEA:14105]

Pathway: L-proline biosynthesis (amino-acid biosynthesis) in Gemmobacter aquatilis.
